Organism: Coffea canephora
Source: MapMan bin assignment (PLAZA 5.0)

Genes assigned to this bin (1):
- Cc07_g00220

MapMan bin: Photosynthesis > photophosphorylation > photosystem II > assembly > psbJ/psbN-translation activator (LPE1)
Identifier: 1.1.1.3.20
Parent bin: Photosynthesis > photophosphorylation > photosystem II > assembly
